Pentose and glucuronate interconversion in Paenibacillus thalictri

Class: Carbohydrate metabolism. Proteins placed by automatic annotation (unreviewed entries).

Member: mannonate dehydratase (EC 4.2.1.8). Genes: EYB31_33395 (A0A4Q9DF31), uxuA (EYB31_13015, A0A4Q9DVW1), uxuA (EYB31_05810, A0A4Q9DXF3), EYB31_02150 (A0A4Q9DZA4)
  D-mannonate = 2-dehydro-3-deoxy-D-gluconate + H2O [RHEA:20097]
Member: glucuronate isomerase (EC 5.3.1.12). Genes: uxaC (EYB31_10075, A0A4Q9DSQ4)
  aldehydo-D-galacturonate = keto-D-tagaturonate [RHEA:27702]
  D-glucuronate = D-fructuronate [RHEA:13049]
